L-valine biosynthesis in Micromonospora mirobrigensis

Class: Amino-acid biosynthesis. Proteins placed by automatic annotation (unreviewed entries).

Sub-pathway: L-valine from pyruvate
Step 1 of 4: acetolactate synthase (EC 2.2.1.6). Genes: GA0070564_101208 (A0A1C4U3U7), GA0070564_101209 (A0A1C4U3V7)
  2 pyruvate + H(+) = (2S)-2-acetolactate + CO2 [RHEA:25249]
Step 2 of 4: ketol-acid reductoisomerase (NADP(+)) (EC 1.1.1.86); ketol-acid reductoisomerase [NAD(P)(+)] (EC 1.1.1.383). Genes: ilvC (GA0070564_101207, A0A1C4U3Q8)
  (2R)-2,3-dihydroxy-3-methylbutanoate + NADP(+) = (2S)-2-acetolactate + NADPH + H(+) [RHEA:22068]
  (2R,3R)-2,3-dihydroxy-3-methylpentanoate + NADP(+) = (S)-2-ethyl-2-hydroxy-3-oxobutanoate + NADPH + H(+) [RHEA:13493]
Step 3 of 4: dihydroxy-acid dehydratase (EC 4.2.1.9). Genes: ilvD (GA0070564_101211, A0A1C4U400)
  (2R)-2,3-dihydroxy-3-methylbutanoate = 3-methyl-2-oxobutanoate + H2O [RHEA:24809]
  (2R,3R)-2,3-dihydroxy-3-methylpentanoate = (S)-3-methyl-2-oxopentanoate + H2O [RHEA:27694]
Step 4 of 4: branched-chain-amino-acid transaminase (EC 2.6.1.42). Genes: GA0070564_101202 (A0A1C4U3I5)
  L-isoleucine + 2-oxoglutarate = (S)-3-methyl-2-oxopentanoate + L-glutamate [RHEA:24801]
  L-leucine + 2-oxoglutarate = 4-methyl-2-oxopentanoate + L-glutamate [RHEA:18321]
  L-valine + 2-oxoglutarate = 3-methyl-2-oxobutanoate + L-glutamate [RHEA:24813]
